KBase model GCF_000007305.1: L-lysine biosynthesis V
Organism: Pyrococcus furiosus DSM 3638
4 reactions and 4 genes.
The model file names no subsystems; reactions are grouped by the subsystem or pathway that their identifiers have in BiGG, VMH, KEGG or MetaCyc, so a group may be only a fragment of its pathway.

1. N2-acetyl-L-aminoadipate kinase, EC 2.7.2.-
   ATP + N2-Acetyl-L-aminoadipate ⇌ ADP + N2-Acetyl-L-aminoadipyl-delta-phosphate  (cytosol)
   Genes: PF_RS08505

2. rxn04658, EC 1.2.1.-
   NADPH + H+ + N2-Acetyl-L-aminoadipyl-delta-phosphate → NADP + Phosphate + N2-Acetyl-L-aminoadipate semialdehyde  (cytosol)
   Genes: argC [PF_RS08500]

3. rxn04659, EC 2.6.1.-
   L-Glutamate + N2-Acetyl-L-aminoadipate semialdehyde ⇌ 2-Oxoglutarate + N2-Acetyl-L-lysine  (cytosol)
   Genes: PF_RS08510

4. rxn04660, EC 3.5.1.-
   H2O + N2-Acetyl-L-lysine ⇌ Acetate + L-Lysine  (cytosol)
   Genes: PF_RS08515

Genes: PF_RS08505, PF_RS08510, PF_RS08515, argC